Organism: Physcomitrium patens
Source: MapMan bin assignment (PLAZA 5.0)

Genes assigned to this bin (2):
- LOC112282523 (helicase and polymerase-containing protein TEBICHI)
- LOC112284521 (helicase and polymerase-containing protein TEBICHI)

MapMan bin: DNA damage response > DNA repair polymerase activities > DNA polymerase theta (TEB)
Identifier: 14.2.2
Parent bin: DNA damage response > DNA repair polymerase activities
